Peptidoglycan biosynthesis in Erythrobacter litoralis

Class: Cell wall biogenesis. Proteins placed by automatic annotation (unreviewed entries).

Member: D-alanine--D-alanine ligase (EC 6.3.2.4). Genes: ddl (EH32_11945, A0A074N642)
  2 D-alanine + ATP = D-alanyl-D-alanine + ADP + phosphate + H(+) [RHEA:11224]
Member: UDP-N-acetylmuramate dehydrogenase (EC 1.3.1.98). Genes: murB (EH32_11940, A0A074MEX4)
  UDP-N-acetyl-alpha-D-muramate + NADP(+) = UDP-N-acetyl-3-O-(1-carboxyvinyl)-alpha-D-glucosamine + NADPH + H(+) [RHEA:12248]
Member: glutamate racemase (EC 5.1.1.3). Genes: murI (EH32_06375, A0A074N3I5)
  L-glutamate = D-glutamate [RHEA:12813]
Member: UDP-N-acetylmuramoyl-L-alanine--D-glutamate ligase (EC 6.3.2.9). Genes: murD (EH32_11920, A0A074N633)
  UDP-N-acetyl-alpha-D-muramoyl-L-alanine + D-glutamate + ATP = UDP-N-acetyl-alpha-D-muramoyl-L-alanyl-D-glutamate + ADP + phosphate + H(+) [RHEA:16429]
Member: UDP-N-acetylglucosamine 1-carboxyvinyltransferase (EC 2.5.1.7). Genes: murA (EH32_09500, A0A074MUG5)
  phosphoenolpyruvate + UDP-N-acetyl-alpha-D-glucosamine = UDP-N-acetyl-3-O-(1-carboxyvinyl)-alpha-D-glucosamine + phosphate [RHEA:18681]
Member: UDP-N-acetylmuramate--L-alanine ligase (EC 6.3.2.8). Genes: murC (EH32_11935, A0A074MKT8)
  UDP-N-acetyl-alpha-D-muramate + L-alanine + ATP = UDP-N-acetyl-alpha-D-muramoyl-L-alanine + ADP + phosphate + H(+) [RHEA:23372]
Member: UDP-N-acetylmuramoyl-L-alanyl-D-glutamate--2,6-diaminopimelate ligase (EC 6.3.2.13). Genes: murE (EH32_11905, A0A074MIT8)
  UDP-N-acetyl-alpha-D-muramoyl-L-alanyl-D-glutamate + meso-2,6-diaminopimelate + ATP = UDP-N-acetyl-alpha-D-muramoyl-L-alanyl-gamma-D-glutamyl-meso-2,6-diaminopimelate + ADP + phosphate + H(+) [RHEA:23676]
Member: peptidoglycan glycosyltransferase (EC 2.4.99.28). Genes: EH32_04020 (A0A074M7B2), EH32_14365 (A0A074MHY7), mrdB (EH32_07335, A0A074N1X3), mtgA (EH32_11315, A0A074N5P3), EH32_04790 (A0A074NKY6)
  [GlcNAc-(1->4)-Mur2Ac(oyl-L-Ala-gamma-D-Glu-L-Lys-D-Ala-D-Ala)](n)-di-trans,octa-cis-undecaprenyl diphosphate + beta-D-GlcNAc-(1->4)-Mur2Ac(oyl-L-Ala-gamma-D-Glu-L-Lys-D-Ala-D-Ala)-di-trans,octa-cis-undecaprenyl diphosphate = [GlcNAc-(1->4)-Mur2Ac(oyl-L-Ala-gamma-D-Glu-L-Lys-D-Ala-D-Ala)](n+1)-di-trans,octa-cis-undecaprenyl diphosphate + di-trans,octa-cis-undecaprenyl diphosphate + H(+) [RHEA:23708]
Member: UDP-N-acetylmuramoyl-tripeptide--D-alanyl-D-alanine ligase (EC 6.3.2.10). Genes: murF (EH32_11910, A0A074MKT4)
  D-alanyl-D-alanine + UDP-N-acetyl-alpha-D-muramoyl-L-alanyl-gamma-D-glutamyl-meso-2,6-diaminopimelate + ATP = UDP-N-acetyl-alpha-D-muramoyl-L-alanyl-gamma-D-glutamyl-meso-2,6-diaminopimeloyl-D-alanyl-D-alanine + ADP + phosphate + H(+) [RHEA:28374]
Member: phospho-N-acetylmuramoyl-pentapeptide-transferase (EC 2.7.8.13). Genes: mraY (EH32_11915, A0A074MEX0)
  UDP-N-acetyl-alpha-D-muramoyl-L-alanyl-gamma-D-glutamyl-meso-2,6-diaminopimeloyl-D-alanyl-D-alanine + di-trans,octa-cis-undecaprenyl phosphate = di-trans,octa-cis-undecaprenyl diphospho-N-acetyl-alpha-D-muramoyl-L-alanyl-D-glutamyl-meso-2,6-diaminopimeloyl-D-alanyl-D-alanine + UMP [RHEA:28386]
Member: undecaprenyldiphospho-muramoylpentapeptide beta-N-acetylglucosaminyltransferase (EC 2.4.1.227). Genes: murG (EH32_11930, A0A074MIU2)
  di-trans,octa-cis-undecaprenyl diphospho-N-acetyl-alpha-D-muramoyl-L-alanyl-D-glutamyl-meso-2,6-diaminopimeloyl-D-alanyl-D-alanine + UDP-N-acetyl-alpha-D-glucosamine = di-trans,octa-cis-undecaprenyl diphospho-[N-acetyl-alpha-D-glucosaminyl-(1->4)]-N-acetyl-alpha-D-muramoyl-L-alanyl-D-glutamyl-meso-2,6-diaminopimeloyl-D-alanyl-D-alanine + UDP + H(+) [RHEA:31227]
Other members. Genes: EH32_04465 (A0A074MAU6), EH32_00925 (A0A074MC10), EH32_10960 (A0A074MEF0), murJ (EH32_00795, A0A074MKB6), EH32_07770 (A0A074N465)
